Pathway: Chemokine signaling pathway - Panthera tigris altaica (Amur tiger)
KEGG pathway ptg04062
Organism: Panthera tigris altaica (Amur tiger) (Eukaryotes > Animals > Mammals > Carnivora)
Genes are placed on KEGG's reference pathway by orthology. The organism may not use every step.
Class: Organismal Systems > Immune system

[Interactions and regulation (reference wiring, genes placed by orthology)]
  PPBP group (PPBP, IL8, CXCL9, CXCL10, CXCL11, CXCL12, CXCL13, CXCL16, PF4, CXCL14, CX3CL1, CCL1, CCL2, CCL3, CCL4, CCL5, CCL7, CCL8, CCL13, CCL14, CCL15, CCL16, CCL17, CCL19, CCL20, CCL21, CCL22, CCL24, CCL26, CCL27, CCL28, 102953898 [IL8], 102962308 [XCL], 102959458 [CCL3]) activates CXCR2 group (CXCR2, CXCR1, CXCR3, CXCR4, CXCR5, CXCR6, XCR1, CX3CR1, CCR8, CCR6, CCR9, CCR4, CCR7, CCR2, CCR5, CCR1, CCR3, CCR10) by binding.
  CXCR2 group activates JAK2/JAK3 and GNAI3/GNAI1/GNAI2.
  CXCR2 group is linked to GNAQ (relation type not given).
  JAK2/JAK3 activates STAT1 group (STAT1, STAT2, STAT3, STAT5B) by phosphorylation.
  GNAI3/GNAI1/GNAI2 inhibits ADCY1 group (ADCY1, ADCY2, ADCY3, ADCY4, ADCY5, ADCY6, ADCY7, ADCY8, ADCY9).
  GNAI3/GNAI1/GNAI2 activates LYN group (LYN, HCK, FGR, SRC).
  GNAI3/GNAI1/GNAI2 dissociates from GNB1 group (GNB1, GNB2, GNB3, GNB4, GNB5, GNG2, GNG3, GNG4, GNG7, GNG10, GNG11, GNG12, GNG13, GNGT1, GNGT2).
  ADCY1 group activates PRKACA/PRKACB via 3',5'-Cyclic AMP.
  GNB1 group activates PREX1, PIK3CD group (PIK3CD, PIK3CA, PIK3CB, PIK3R3, PIK3R1, PIK3R2) and PLCB2 group (PLCB2, PLCB4, PLCB1, PLCB3, PLCG1, PLCG2).
  PIK3CD group indirectly activates HRAS/KRAS/NRAS and 102960685 [PRKCZ]/102960973 [PRKCZ].
  PIK3CD group activates AKT3/AKT2 and PREX1 via Phosphatidylinositol-3,4,5-trisphosphate.
  PIK3CD group activates ITK.
  PIK3CD group activates PTK2 by phosphorylation.
  102960685 [PRKCZ]/102960973 [PRKCZ] activates MAPK3/MAPK1.
  HRAS/KRAS/NRAS activates RAF1/BRAF.
  RAF1/BRAF activates MAP2K1 by phosphorylation.
  MAP2K1 activates MAPK3/MAPK1 by phosphorylation.
  PREX1 activates RAC1/RAC2/RAC3.
  RAC1/RAC2/RAC3 indirectly activates PAK1.
  AKT3/AKT2 acts indirectly on CHUK/IKBKB/IKBKG (phosphorylation).
  AKT3/AKT2 inhibits GSK3A/GSK3B and FOXO3 by phosphorylation.
  CHUK/IKBKB/IKBKG phosphorylates NFKBIA/NFKBIB.
  NFKBIA/NFKBIB dissociates from NFKB1/RELA.
  ITK activates VAV3/VAV2/VAV1.
  VAV3/VAV2/VAV1 activates RAC1/RAC2/RAC3 and RHOA.
  VAV3/VAV2/VAV1 indirectly activates CDC42.
  CDC42 activates PAK1, WAS and the complex of PARD3 + 102960685 [PRKCZ]/102960973 [PRKCZ] + TIAM1.
  RHOA activates ROCK1/ROCK2.
  PTK2 activates PXN by phosphorylation.
  PTK2 binds BCAR1.
  BCAR1 binds CRK/CRKL.
  PLCB2 group activates D-myo-Inositol 1,4,5-trisphosphate.
  PLCB2 group activates PRKCB/PRKCD via Diacylglycerol.
  PRKCB/PRKCD indirectly activates NCF1 and PTK2B.
  PTK2B activates the complex of PTK2 + CRK/CRKL + BCAR1 + PXN.
  LYN group activates SHC1 group (SHC1, SHC2, SHC3, SHC4) and ITK.
  LYN group activates PIK3CD group, the complex of DOCK2 + ELMO1, PTK2B and PTK2 by phosphorylation.
  LYN group is linked to PIK3CG/PIK3R5/PIK3R6 (relation type not given).
  SHC1 group binds GRB2.
  GRB2 binds SOS1/SOS2.
  SOS1/SOS2 indirectly activates HRAS/KRAS/NRAS.
  PIK3CG/PIK3R5/PIK3R6 is linked to Phosphatidylinositol-3,4,5-trisphosphate (relation type not given).
  PIK3CG/PIK3R5/PIK3R6 is linked to ITK, PTK2, HRAS/KRAS/NRAS and 102960685 [PRKCZ]/102960973 [PRKCZ] (relation type not given).
  The complex of DOCK2 + ELMO1 activates RAC1/RAC2/RAC3.
  PTK2B binds PXN and CRK/CRKL.
  GNAQ is linked to PLCB2 group (relation type not given).
  GRK7 group (GRK7, GRK1, GRK3, GRK2, GRK4, GRK5, GRK6) phosphorylates CXCR2 group.
  TIAM1 activates RAC1/RAC2/RAC3.
  ARRB1/ARRB2 binds CXCR2 group.
  Diacylglycerol indirectly activates RASGRP2.
  RASGRP2 activates RAP1A/RAP1B.
  RAP1A/RAP1B indirectly activates CDC42.
  Calcium cation indirectly activates RASGRP2.
  Calcium cation activates PRKCB/PRKCD.

[Genes]
  GRK7 (102951583): G protein-coupled receptor kinase 7 [K00909; EC 2.7.11.14]
  GRK1 (102963599): G protein-coupled receptor kinase 1 [K00909; EC 2.7.11.14]
  GRK3 (102957039): G protein-coupled receptor kinase 3 [K00910; EC 2.7.11.15]
  GRK2 (102970752): G protein-coupled receptor kinase 2 [K00910; EC 2.7.11.15]
  PIK3CD (102953082): phosphatidylinositol-4,5-bisphosphate 3-kinase catalytic subunit delta [K00922; EC 2.7.1.153]
  PIK3CA (102965070): phosphatidylinositol-4,5-bisphosphate 3-kinase catalytic subunit alpha [K00922; EC 2.7.1.153]
  PIK3CB (102972487): phosphatidylinositol-4,5-bisphosphate 3-kinase catalytic subunit beta [K00922; EC 2.7.1.153]
  PLCG1 (102952137): phospholipase C gamma 1 [K01116; EC 3.1.4.11]
  BAD (102956027): BCL2 associated agonist of cell death [K02158]
  NFKB1 (102964232): nuclear factor kappa B subunit 1 [K02580]
  NFKBIB (102948803): NFKB inhibitor beta [K02581]
  PIK3R3 (102949853): phosphoinositide-3-kinase regulatory subunit 3 [K02649]
  PIK3R1 (102952993): phosphoinositide-3-kinase regulatory subunit 1 [K02649]
  PIK3R2 (102967709): phosphoinositide-3-kinase regulatory subunit 2 [K02649]
  HRAS (102952119): HRas proto-oncogene, GTPase [K02833]
  GSK3B (102961382): glycogen synthase kinase 3 beta [K03083; EC 2.7.11.26]
  SOS1 (102949403): SOS Ras/Rac guanine nucleotide exchange factor 1 [K03099]
  SOS2 (102950748): SOS Ras/Rho guanine nucleotide exchange factor 2 [K03099]
  CXCR1 (102952543): C-X-C motif chemokine receptor 1 [K04175]
  CCR1 (102949511): C-C chemokine receptor type 1 [K04176]
  CCR2 (102950605): C-C motif chemokine receptor 2 [K04177]
  CCR3 (102949814): C-C chemokine receptor type 3 [K04178]
  CCR4 (102968263): C-C motif chemokine receptor 4 [K04179]
  CCR5 (102950303): C-C chemokine receptor type 5 [K04180]
  CCR6 (102967574): C-C motif chemokine receptor 6 [K04181]
  CCR7 (102970825): C-C motif chemokine receptor 7 [K04182]
  CCR8 (102963648): C-C motif chemokine receptor 8 [K04183]
  CCR9 (102972585): C-C motif chemokine receptor 9 [K04184]
  CCR10 (102949910): C-C motif chemokine receptor 10 [K04185]
  CXCR3 (102968292): C-X-C motif chemokine receptor 3 [K04188]
  CXCR4 (102955333): C-X-C motif chemokine receptor 4 [K04189]
  CXCR5 (102965191): C-X-C motif chemokine receptor 5 [K04190]
  CXCR6 (102972864): C-X-C motif chemokine receptor 6 [K04191]
  CX3CR1 (102963938): C-X3-C motif chemokine receptor 1 [K04192]
  XCR1 (102948926): X-C motif chemokine receptor 1 [K04193]
  PARD3 (102949054): par-3 family cell polarity regulator [K04237]
  PRKACA (102948983): protein kinase cAMP-activated catalytic subunit alpha [K04345; EC 2.7.11.11]
  PRKACB (102972158): protein kinase cAMP-activated catalytic subunit beta [K04345; EC 2.7.11.11]
  GNG12 (102951416): G protein subunit gamma 12 [K04347]
  RAP1A (102963243): RAP1A, member of RAS oncogene family [K04353]
  GRB2 (102970459): growth factor receptor bound protein 2 [K04364]
  BRAF (102951082): B-Raf proto-oncogene, serine/threonine kinase [K04365; EC 2.7.11.1]
  RAF1 (102955852): Raf-1 proto-oncogene, serine/threonine kinase [K04366; EC 2.7.11.1]
  MAP2K1 (102969757): mitogen-activated protein kinase kinase 1 [K04368; EC 2.7.12.2]
  MAPK3 (102960964): mitogen-activated protein kinase 3 [K04371; EC 2.7.11.24]
  MAPK1 (102964841): mitogen-activated protein kinase 1 [K04371; EC 2.7.11.24]
  RAC1 (102968561): ras-related C3 botulinum toxin substrate 1 (rho family, small GTP binding protein Rac1) [K04392]
  CDC42 (102973021): cell division cycle 42 [K04393]
  PAK1 (102963927): p21 (RAC1) activated kinase 1 [K04409; EC 2.7.11.1]
  CRK (102956621): CRK proto-oncogene, adaptor protein [K04438]
  CRKL (102957241): CRK like proto-oncogene, adaptor protein [K04438]
  ARRB1 (102950573): arrestin beta 1 [K04439]
  ARRB2 (102970356): arrestin beta 2 [K04439]
  JAK2 (102950330): Janus kinase 2 [K04447; EC 2.7.10.2]
  AKT3 (102952603): AKT serine/threonine kinase 3 [K04456; EC 2.7.11.1]
  AKT2 (102954757): AKT serine/threonine kinase 2 [K04456; EC 2.7.11.1]
  CHUK (102949289): conserved helix-loop-helix ubiquitous kinase [K04467; EC 2.7.11.10]
  RHOA (102952555): ras homolog family member A [K04513]
  ROCK1 (102963520): Rho associated coiled-coil containing protein kinase 1 [K04514; EC 2.7.11.39]
  GNB1 (102950533): G protein subunit beta 1 [K04536]
  GNB2 (102955271): G protein subunit beta 2 [K04537]
  GNB4 (102963895): G protein subunit beta 4 [K04538]
  GNB5 (102954935): G protein subunit beta 5 [K04539]
  GNG3 (102968307): G protein subunit gamma 3 [K04540]
  GNG4 (102953604): G protein subunit gamma 4 [K04541]
  GNG7 (102963799): G protein subunit gamma 7 [K04543]
  GNG10 (102956095): G protein subunit gamma 10 [K04545]
  GNG11 (102972135): G protein subunit gamma 11 [K04546]
  GNG13 (102949358): G protein subunit gamma 13 [K04547]
  GNGT1 (102972425): G protein subunit gamma transducin 1 [K04548]
  GNGT2 (102967045): G protein subunit gamma transducin 2 [K04549]
  GNAI3 (102951159): G protein subunit alpha i3 [K04630]
  GNAI1 (102954501): G protein subunit alpha i1 [K04630]
  GNAI2 (102962946): G protein subunit alpha i2 [K04630]
  GNAQ (102954227): G protein subunit alpha q [K04634]
  STAT3 (102957987): signal transducer and activator of transcription 3 [K04692]
  NFKBIA (102956127): NFKB inhibitor alpha [K04734]
  RELA (102951132): RELA proto-oncogene, NF-kB subunit [K04735]
  CXCR2 (102952080): C-X-C motif chemokine receptor 2 [K05050]
  PF4 (102953320): platelet factor 4 [K05407]
  CCL3 (102959181): C-C motif chemokine 3 [K05408]
  102959458: C-C motif chemokine 3-like [K05408]
  CXCL9 (102957159): C-X-C motif chemokine ligand 9 [K05416]
  102962308: cytokine SCM-1 beta-like [K05507]
  CX3CL1 (102961134): C-X3-C motif chemokine ligand 1 [K05508]
  CCL7 (102967001): C-C motif chemokine 7 [K05509]
  CCL15 (102959918): C-C motif chemokine 15 [K05511]
  CCL19 (102961552): C-C motif chemokine ligand 19 [K05512]
  CCL28 (102966325): C-C motif chemokine ligand 28 [K05513]
  CCL1 (102972541): C-C motif chemokine ligand 1 [K05514]
  SRC (102968822): SRC proto-oncogene, non-receptor tyrosine kinase [K05704; EC 2.7.10.2]
  PTK2 (102953254): protein tyrosine kinase 2 [K05725; EC 2.7.10.2]
  BCAR1 (102961947): BCAR1, Cas family scaffolding protein [K05726]
  VAV3 (102955544): vav guanine nucleotide exchange factor 3 [K05730]
  VAV2 (102959251): vav guanine nucleotide exchange factor 2 [K05730]
  VAV1 (102967454): vav guanine nucleotide exchange factor 1 [K05730]
  TIAM1 (102955456): T-cell lymphoma invasion and metastasis 1 [K05731]
  WAS (102951203): Wiskott-Aldrich syndrome [K05747]
  PXN (102953161): paxillin [K05760]
  LYN (102957150): LYN proto-oncogene, Src family tyrosine kinase [K05854; EC 2.7.10.2]
  PLCB2 (102959485): phospholipase C beta 2 [K05858; EC 3.1.4.11]
  PLCB4 (102960646): phospholipase C beta 4 [K05858; EC 3.1.4.11]
  PLCB1 (102961121): phospholipase C beta 1 [K05858; EC 3.1.4.11]
  PLCB3 (102961437): phospholipase C beta 3 [K05858; EC 3.1.4.11]
  PLCG2 (102963653): phospholipase C gamma 2 [K05859; EC 3.1.4.11]
  PTK2B (102955963): protein tyrosine kinase 2 beta [K05871; EC 2.7.10.2]
  PRKCD (102959855): protein kinase C delta [K06068; EC 2.7.11.13]
  SHC1 (102949026): SHC adaptor protein 1 [K06279]
  IKBKB (102963734): inhibitor of nuclear factor kappa B kinase subunit beta [K07209; EC 2.7.11.10]
  IKBKG (102967956): inhibitor of nuclear factor kappa B kinase subunit gamma [K07210]
  ITK (102955674): IL2 inducible T-cell kinase [K07363; EC 2.7.10.2]
  GNB3 (102953535): G protein subunit beta 3 [K07825]
  GNG2 (102962902): G protein subunit gamma 2 [K07826]
  KRAS (102957350): KRAS proto-oncogene, GTPase [K07827]
  NRAS (102952980): neuroblastoma RAS viral oncogene homolog [K07828]
  RAP1B (102965011): RAP1B, member of RAS oncogene family [K07836]
  RAC2 (102961922): ras-related C3 botulinum toxin substrate 2 (rho family, small GTP binding protein Rac2) [K07860]
  RAC3 (102955504): ras-related C3 botulinum toxin substrate 3 (rho family, small GTP binding protein Rac3) [K07861]
  NCF1 (102958576): neutrophil cytosolic factor 1 [K08011]
  ADCY1 (102961712): adenylate cyclase 1 [K08041; EC 4.6.1.1]
  ADCY2 (102949732): adenylate cyclase 2 [K08042; EC 4.6.1.1]
  ADCY3 (102952000): adenylate cyclase 3 [K08043; EC 4.6.1.1]
  ADCY4 (102965866): adenylate cyclase 4 [K08044; EC 4.6.1.1]
  ADCY5 (102969833): adenylate cyclase 5 [K08045; EC 4.6.1.1]
  ADCY6 (102949044): adenylate cyclase 6 [K08046; EC 4.6.1.1]
  ADCY7 (102972917): adenylate cyclase 7 [K08047; EC 4.6.1.1]
  ADCY8 (102948581): adenylate cyclase 8 [K08048; EC 4.6.1.1]
  ADCY9 (102969003): adenylate cyclase 9 [K08049; EC 4.6.1.1]
  GRK4 (102955344): G protein-coupled receptor kinase 4 [K08291; EC 2.7.11.16]
  GRK5 (102962153): G protein-coupled receptor kinase 5 [K08291; EC 2.7.11.16]
  GRK6 (102968971): G protein-coupled receptor kinase 6 [K08291; EC 2.7.11.16]
  GSK3A (102954186): glycogen synthase kinase 3 alpha [K08822; EC 2.7.11.26]
  FGR (102956263): FGR proto-oncogene, Src family tyrosine kinase [K08891; EC 2.7.10.2]
  HCK (102953452): HCK proto-oncogene, Src family tyrosine kinase [K08893; EC 2.7.10.2]
  FOXO3 (102961930): forkhead box O3 [K09408]
  PPBP (102953608): platelet basic protein [K10029]
  IL8 (102953024): interleukin-8 [K10030]
  102953898: interleukin-8-like [K10030]
  CXCL12 (102962805): C-X-C motif chemokine ligand 12 [K10031]
  CXCL13 (102952965): C-X-C motif chemokine ligand 13 [K10032]
  CXCL14 (102971088): C-X-C motif chemokine ligand 14 [K10033]
  CXCL16 (102970942): C-X-C motif chemokine ligand 16 [K10035]
  JAK3 (102966280): Janus kinase 3 [K11218; EC 2.7.10.2]
  STAT1 (102953174): signal transducer and activator of transcription 1 [K11220]
  STAT2 (102967399): signal transducer and activator of transcription 2 [K11221]
  STAT5B (102972489): signal transducer and activator of transcription 5B [K11224]
  RASGRP2 (102958860): RAS guanyl-releasing protein 2 [K12361]
  PREX1 (102952986): phosphatidylinositol-3,4,5-trisphosphate-dependent Rac exchanger 1 protein [K12365]
  ELMO1 (102961652): engulfment and cell motility 1 [K12366]
  DOCK2 (102972543): dedicator of cytokinesis 2 [K12367]
  CCL5 (102960781): C-C motif chemokine ligand 5 [K12499]
  CXCL10 (102956896): C-X-C motif chemokine ligand 10 [K12671]
  CXCL11 (102970953): C-X-C motif chemokine ligand 11 [K12672]
  CCL4 (102958892): C-C motif chemokine 4 [K12964]
  CCL2 (102967278): C-C motif chemokine 2 [K14624]
  CCL20 (102967596): C-C motif chemokine ligand 20 [K14625]
  CCL21 (102961824): C-C motif chemokine ligand 21 [K16062]
  CCL13 (102966422): C-C motif chemokine 13 [K16595]
  CCL8 (102966713): C-C motif chemokine 8 [K16596]
  CCL27 (102960773): C-C motif chemokine ligand 27 [K16598]
  ROCK2 (102949986): Rho associated coiled-coil containing protein kinase 2 [K17388; EC 2.7.11.39]
  SHC2 (102954336): SHC adaptor protein 2 [K17447]
  SHC3 (102965813): SHC adaptor protein 3 [K17448]
  SHC4 (102955115): SHC adaptor protein 4 [K17449]
  102960685: protein kinase C zeta type-like [K18952; EC 2.7.11.13]
  102960973: protein kinase C zeta type [K18952; EC 2.7.11.13]
  PRKCB (102952814): protein kinase C beta [K19662; EC 2.7.11.13]
  CCL17 (102966475): C-C motif chemokine ligand 17 [K21083]
  CCL14 (102960496): C-C motif chemokine 14 [K21092]
  CCL16 (102960226): C-C motif chemokine ligand 16 [K21093]
  CCL22 (102966180): C-C motif chemokine ligand 22 [K21095]
  CCL26 (102965836): C-C motif chemokine ligand 26 [K21096]
  CCL24 (102966111): C-C motif chemokine ligand 24 [K21097]
  PIK3CG (102953306): phosphatidylinositol-4,5-bisphosphate 3-kinase catalytic subunit gamma [K21289; EC 2.7.1.153]
  PIK3R5 (102954383): phosphoinositide-3-kinase regulatory subunit 5 [K21290]
  PIK3R6 (102954665): phosphoinositide-3-kinase regulatory subunit 6 [K21290]
